Organism: Pestalotiopsis fici W106-1. Proteins placed by automatic annotation (unreviewed entries).

Sub-pathway: (S)-dihydroorotate from bicarbonate
Step 2 of 3: aspartate carbamoyltransferase (EC 2.1.3.2); carbamoyl-phosphate synthase (glutamine-hydrolyzing) (EC 6.3.5.5); carbamoyl-phosphate synthase (ammonia) (EC 6.3.4.16); glutaminase (EC 3.5.1.2). Genes: PFICI_05144 (W3XB16)
  carbamoyl phosphate + L-aspartate = N-carbamoyl-L-aspartate + phosphate + H(+) [RHEA:20013]
  hydrogencarbonate + L-glutamine + 2 ATP + H2O = carbamoyl phosphate + L-glutamate + 2 ADP + phosphate + 2 H(+) [RHEA:18633]
  hydrogencarbonate + NH4(+) + 2 ATP = carbamoyl phosphate + 2 ADP + phosphate + 2 H(+) [RHEA:18029]
  L-glutamine + H2O = L-glutamate + NH4(+) [RHEA:15889]

Sub-pathway: UMP from orotate
Step 1 of 2: orotate phosphoribosyltransferase (EC 2.4.2.10). Genes: PFICI_05613 (W3XEC1)
  orotidine 5'-phosphate + diphosphate = orotate + 5-phospho-alpha-D-ribose 1-diphosphate [RHEA:10380]

Not placed at a step:
Member: dihydroorotate oxidase (fumarate) (EC 1.3.98.1). Genes: PFICI_13125 (W3WPA3)
  (S)-dihydroorotate + fumarate = orotate + succinate [RHEA:30059]
Other members. Genes: PFICI_14096 (W3WK05), PFICI_11454 (W3WUR4)

Pathway: UMP biosynthesis via de novo pathway (pyrimidine metabolism) in Pestalotiopsis fici W106-1.
